Human papillomavirus infection - Tachyglossus aculeatus (Australian echidna)
KEGG pathway tacu05165
Organism: Tachyglossus aculeatus (Australian echidna) (Eukaryotes > Animals > Mammals > Monotremata)
Projected from a reference pathway through KEGG orthologs, so not all of it need apply to this organism.
Only part of this genome's gene assignments is listed here.
Class: Human Diseases > Infectious disease: viral

Human papillomavirus (HPV) is a non-enveloped, double-stranded DNA virus. HPV infect mucoal and cutaneous epithelium resulting in several types of pathologies, most notably, cervical cancer. All types of HPV share a common genomic structure and encode eight proteins: E1, E2, E4, E5, E6, and E7 (early) and L1 and L2 (late). It has been demonstrated that E1 and E2 are involved in viral transcription and replication. The functions of the E4 protein is not yet fully understood. E5, E6, and E7 act as oncoproteins. E5 inhibits the V-ATPase, prolonging EGFR signaling and thereby promoting cell proliferation. The expression of E6 and E7 not only inhibits the tumor suppressors p53 and Rb, but also alters additional signalling pathways. Among these pathways, PI3K/Akt signalling cascade plays a very important role in HPV-induced carcinogenesis. The L1 and L2 proteins form icosahedral capsids for progeny virion generation.

Interactions and regulation (reference wiring, genes placed by orthology)
* Key: -> activation, -| inhibition, => induced expression, =| repressed expression, --- binding, -+- dissociation, ..> indirect effect, -/- lost interaction, ... state change.
* WNT1 group (WNT1, WNT2B, WNT2, WNT4, WNT5B, WNT5A, WNT6, WNT7B, WNT7A, WNT8A, WNT9A, WNT10A, WNT10B, WNT11, WNT16) -> FZD1 group (FZD1, FZD7, FZD2, FZD3, FZD4, FZD8, FZD5, FZD6, FZD9, FZD10)
* FZD1 group -> DVL3/DVL1/DVL2
* DVL3/DVL1/DVL2 -| GSK3B
* the complex of GSK3B + AXIN1/AXIN2 + APC/APC2 -| CTNNB1
* the complex of PARD6A/PARD6B/PARD6G + PRKCZ + CDC42 + PARD3 --- the complex of MAGI1 + PTEN
* UBE3A -| the complex of CRB3 + PATJ + PALS1; the complex of MAGI1 + PTEN; the complex of SCRIB + DLG1/DLG2/DLG3 + LLGL2/LLGL1
* TLR3 -> TICAM1
* TICAM1 -> TRAF3
* TRAF3 -> the complex of IKBKE + TBK1
* the complex of IKBKE + TBK1 -> IRF3
* IRF3 => 119949108 [IFNB]
* UBE3A -> CTNNB1
* CTNNB1 --- TERT
* TERT --- TCF7/TCF7L1/TCF7L2
* EP300/CREBBP -> TP53
* TADA3 -> TP53
* VWF group (VWF, THBS1, THBS4, THBS3, THBS2, COMP, FN1, COL1A1, COL1A2, COL2A1, COL4A5, COL4A6, COL4A3, COL4A4, COL4A1, COL4A2, COL6A3, COL6A2, COL6A1, COL9A1, COL9A3, COL9A2, LAMA1, LAMA2, LAMA5, LAMA3, LAMA4, LAMB1, LAMB2, LAMB3, LAMC1, LAMC2, LAMC3, CHAD, RELN, SPP1, VTN, TNC, TNR, TNN, TNXB, IBSP, 119941812 [COL4A], 119921851 [COL6A], 119922424 [COL6A], 119941030 [COL6A], 119950313 [LAMB2]) -> the complex of ITGA1 group (ITGA1, ITGA2, ITGA2B, ITGA3, ITGA4, ITGA5, ITGA6, ITGA7, ITGA8, ITGA9, ITGA10, ITGA11, ITGAV) + ITGB1 group (ITGB1, ITGB3, ITGB4, ITGB5, ITGB6, ITGB7, ITGB8) + PTK2
* TNF -> TNFRSF1A
* FASLG -> FAS
* FAS -> FADD
* FADD -> 119930999 [CASP8]
* 119930999 [CASP8] -> CASP3
* TRADD -> FADD
* PTK2 -> PXN
* PTEN -| Phosphatidylinositol-3,4,5-trisphosphate
* Phosphatidylinositol-3,4,5-trisphosphate -> AKT1/AKT3/AKT2
* AKT1/AKT3/AKT2 -| the complex of TSC1 + TSC2; FOXO1
* AKT1/AKT3/AKT2 -| BAD; GSK3B (phosphorylation)
* AKT1/AKT3/AKT2 -> IKBKG/CHUK/IKBKB; MDM2 (phosphorylation)
* AKT1/AKT3/AKT2 -> VEGFA (indirect effect)
* the complex of TSC1 + TSC2 -| RHEB
* RHEB -> MTOR
* MTOR -> RPS6KB1/RPS6KB2 (phosphorylation)
* IKBKG/CHUK/IKBKB -> NFKB1/RELA/119941757 [RELA] (indirect effect)
* GSK3B -| CCND1 (phosphorylation)
* FOXO1 => CDKN1B; CDKN1A
* CDKN1A -| the complex of CDK2 + CCNE2/CCNE1
* the complex of CDK2 + CCNE2/CCNE1 -> RB1/RBL1/RBL2
* RB1/RBL1/RBL2 -+- E2F1
* E2F1 => CCNA1/CCNA2; CCNE2/CCNE1
* CDKN1B -| the complex of CDK6 + CCND1/CCND2/CCND3; the complex of CDK2 + CCNE2/CCNE1
* the complex of CDK6 + CCND1/CCND2/CCND3 -> RB1/RBL1/RBL2
* MDM2 -| TP53
* UBE3A -| the complex of TSC1 + TSC2 (phosphorylation)
* PPP2CB group (PPP2CB, PPP2CA, PPP2R1B, PPP2R1A, PPP2R2D, PPP2R2C, PPP2R2A, PPP2R2B, PPP2R3A, PPP2R3C, PPP2R3B, PPP2R5C, PPP2R5D, PPP2R5A, PPP2R5B) -| AKT1/AKT3/AKT2
* UBE3A -| TP53
* TP53 => CDKN1B; CDKN1A
* PSMC1 -> RB1/RBL1/RBL2
* PDGFRB -> PIK3CB group (PIK3CB, PIK3CD, PIK3CA, PIK3R1, PIK3R2, 119939968 [PIK3R1_2_3]); GRB2
* PIK3CB group -> Phosphatidylinositol-3,4,5-trisphosphate
* GRB2 -> SOS1/SOS2
* SOS1/SOS2 -> HRAS/KRAS/NRAS
* HRAS/KRAS/NRAS -> RAF1
* RAF1 -> MAP2K1/MAP2K2 (phosphorylation)
* MAP2K1/MAP2K2 -> MAPK3 (phosphorylation)
* EGF -> EGFR
* EGFR -> GRB2
* EGFR => PTGS2
* EGFR -> PIK3CB group (indirect effect)
* PTGS2 -> Prostaglandin E2
* ATP6V1A group (ATP6V1A, ATP6V1B1, ATP6V1B2, ATP6V1C1, ATP6V1C2, ATP6V1D, ATP6V1E1, ATP6V1F, ATP6V1G1, ATP6V1G3, ATP6V1G2, ATP6V1H, ATP6V0A4, ATP6V0A1, ATP6V0A2, ATP6V0D1, ATP6V0D2, ATP6V0E2, ATP6V0C, ATP6V0B, ATP6AP1, 119919751 [ATPeV0E], 119950285 [ATPeV0E], 119932856 [ATPeVS1]) -| EGFR
* UBE3A -| NFX1
* NFX1 =| TERT
* HDAC1/HDAC2 -| IRF1
* IRF1 => 119949108 [IFNB]
* Prostaglandin E2 -> PTGER4
* 119947800 [IFNA] group (119947800 [IFNA], 119948164 [IFNA], 119948206 [IFNA], 119949108 [IFNB]) -> the complex of IFNAR1 + IFNAR2
* the complex of IFNAR1 + IFNAR2 -> STAT2
* the complex of IFNAR1 + IFNAR2 --- JAK1; TYK2
* STAT2 --- STAT1
* 3',5'-Cyclic AMP -> PRKACB/PRKACA
* PRKACB/PRKACA -> CREB1 group (CREB1, CREB3, CREB3L2, CREB3L1, CREB3L4, CREB3L3, CREB5)
* PRKACB/PRKACA -| BAX (phosphorylation)
* CREB1 group => PTGER4
* STAT1 --- STAT2
* IRF9 --- the complex of STAT1 + STAT2
* the complex of STAT1 + STAT2 => EIF2AK2
* JAG1 -> NOTCH1 group (NOTCH1, NOTCH2, NOTCH3, NOTCH4)
* RFNG/MFNG/LFNG -| NOTCH1 group
* the complex of NFX1 + PSEN1 => NOTCH1 group (indirect effect)
* the complex of NOTCH1 group + RBPJL/RBPJ => HES4 group (HES4, HES1, HES2, 119928924 [HES5]); HEYL/HEY1/HEY2

Genes
* WNT2B (119930998): wingless-type MMTV integration site family, member 2 [K00182]
* WNT2 (119933596): wingless-type MMTV integration site family, member 2 [K00182]
* WNT4 (119928761): wingless-type MMTV integration site family, member 4 [K00408]
* WNT5B (119946566): wingless-type MMTV integration site family, member 5 [K00444]
* WNT5A (119950434): wingless-type MMTV integration site family, member 5 [K00444]
* WNT6 (119927829): wingless-type MMTV integration site family, member 6 [K00445]
* WNT7B (119936981): wingless-type MMTV integration site family, member 7 [K00572]
* WNT7A (119950472): wingless-type MMTV integration site family, member 7 [K00572]
* WNT8A (119949623): protein Wnt-8a [K00714]
* PKM (119928616): pyruvate kinase [K00873; EC 2.7.1.40]
* PIK3CB (119925316): phosphatidylinositol-4,5-bisphosphate 3-kinase catalytic subunit alpha/beta/delta [K00922; EC 2.7.1.153]
* PIK3CD (119928657): phosphatidylinositol-4,5-bisphosphate 3-kinase catalytic subunit alpha/beta/delta [K00922; EC 2.7.1.153]
* PIK3CA (119950473): phosphatidylinositol-4,5-bisphosphate 3-kinase catalytic subunit alpha/beta/delta [K00922; EC 2.7.1.153]
* WNT9A (119936060): wingless-type MMTV integration site family, member 9 [K01064]
* PTEN (119925457): phosphatidylinositol-3,4,5-trisphosphate 3-phosphatase and dual-specificity protein phosphatase PTEN [K01110; EC 3.1.3.16, 3.1.3.48, 3.1.3.67]
* WNT10A (119929954): wingless-type MMTV integration site family, member 10 [K01357]
* WNT10B (119933406): wingless-type MMTV integration site family, member 10 [K01357]
* WNT11 (119941458): wingless-type MMTV integration site family, member 11 [K01384]
* WNT16 (119933624): wingless-type MMTV integration site family, member 16 [K01558]
* APC (119948753): adenomatosis polyposis coli protein [K02085]
* APC2 (119950110): adenomatosis polyposis coli protein [K02085]
* CDK6 (119922872): cyclin-dependent kinase 6 [K02091; EC 2.7.11.22]
* CTNNB1 (119950402): catenin beta 1 [K02105]
* ATP6V1H (119945475): V-type H+-transporting ATPase subunit H [K02144]
* ATP6V1A (119934062): V-type H+-transporting ATPase subunit A [K02145; EC 7.1.2.2]
* ATP6V0D1 (119919467): V-type H+-transporting ATPase subunit d [K02146]
* ATP6V0D2 (119927373): V-type H+-transporting ATPase subunit d [K02146]
* ATP6V1B1 (119926972): V-type H+-transporting ATPase subunit B [K02147]
* ATP6V1B2 (119928226): V-type H+-transporting ATPase subunit B [K02147]
* ATP6V1C1 (119927306): V-type H+-transporting ATPase subunit C [K02148]
* ATP6V1C2 (119928640): V-type H+-transporting ATPase subunit C [K02148]
* ATP6V1D (119923816): V-type H+-transporting ATPase subunit D [K02149]
* ATP6V1E1 (119946608): V-type H+-transporting ATPase subunit E [K02150]
* ATP6V1F (119933226): V-type H+-transporting ATPase subunit F [K02151]
* ATP6V1G1 (119926797): V-type H+-transporting ATPase subunit G [K02152]
* ATP6V1G3 (119927058): V-type H+-transporting ATPase subunit G [K02152]
* ATP6V1G2 (119947284): V-type H+-transporting ATPase subunit G [K02152]
* 119919751: V-type H+-transporting ATPase subunit e [K02153]
* ATP6V0E2 (119936150): V-type H+-transporting ATPase subunit e [K02153]
* 119950285: V-type H+-transporting ATPase subunit e [K02153]
* ATP6V0A4 (119934096): V-type H+-transporting ATPase subunit a [K02154]
* ATP6V0A1 (119935222): V-type H+-transporting ATPase subunit a [K02154]
* ATP6V0A2 (119941878): V-type H+-transporting ATPase subunit a [K02154]
* ATP6V0C (119941779): V-type H+-transporting ATPase 16kDa proteolipid subunit [K02155]
* AXIN1 (119942725): axin 1 [K02157]
* BAD (119943754): Bcl-2-antagonist of cell death [K02158]
* BAX (119933361): apoptosis regulator BAX [K02159]
* CASP3 (119935767): caspase 3 [K02187; EC 3.4.22.56]
* CDK2 (119933180): cyclin-dependent kinase 2 [K02206; EC 2.7.11.22]
* FZD2 (119934629): frizzled 2 [K02235]
* FZD3 (119949371): frizzled 3 [K02329]
* DVL3 (119924435): segment polarity protein dishevelled [K02353]
* DVL1 (119928310): segment polarity protein dishevelled [K02353]
* DVL2 (119947068): segment polarity protein dishevelled [K02353]
* FZD4 (119941626): frizzled 4 [K02354]
* FADD (119943567): FAS-associated death domain protein [K02373]
* FZD8 (119936302): frizzled 5/8 [K02375]
* FZD5 (119945391): frizzled 5/8 [K02375]
* FZD6 (119926878): frizzled 6 [K02376]
* FZD1 (119922509): frizzled 1/7 [K02432]
* FZD7 (119930756): frizzled 1/7 [K02432]
* NFKB1 (119947659): nuclear factor NF-kappa-B p105 subunit [K02580]
* NOTCH1 (119927294): Notch 1 [K02599]
* TCF7 (119950320): transcription factor 7 [K02620]
* 119939968: phosphoinositide-3-kinase regulatory subunit alpha/beta/delta [K02649]
* PIK3R1 (119944606): phosphoinositide-3-kinase regulatory subunit alpha/beta/delta [K02649]
* PIK3R2 (119950141): phosphoinositide-3-kinase regulatory subunit alpha/beta/delta [K02649]
* HRAS (119943939): GTPase HRas [K02833]
* FZD9 (119939480): frizzled 9/10 [K02842]
* FZD10 (119942304): frizzled 9/10 [K02842]
* PSMC1 (119928346): 26S proteasome regulatory subunit T2 [K03062]
* GSK3B (119938249): glycogen synthase kinase 3 beta [K03083; EC 2.7.11.26]
* SOS1 (119919742): son of sevenless [K03099]
* SOS2 (119936718): son of sevenless [K03099]
* TBPL2 (119937079): (RefSeq) TATA box-binding protein-like 2 [K03120]
* 119940808: LOW QUALITY PROTEIN: TATA-box-binding protein-like [K03120]
* TBPL1 (119945395): (RefSeq) TATA box-binding protein-like 1 [K03120]
* TNF (119947339): tumor necrosis factor superfamily, member 2 [K03156]
* TNFRSF1A (119946494): tumor necrosis factor receptor superfamily member 1A [K03158]
* TRADD (119950423): tumor necrosis factor receptor type 1-associated DEATH domain protein [K03171]
* TRAF3 (119945836): TNF receptor-associated factor 3 [K03174]
* WNT1 (119932911): wingless-type MMTV integration site family, member 1 [K03209]
* PPP2R1B (119934741): serine/threonine-protein phosphatase 2A regulatory subunit A [K03456]
* PPP2R1A (119945852): serine/threonine-protein phosphatase 2A regulatory subunit A [K03456]
* ATP6V0B (119940392): V-type H+-transporting ATPase 21kDa proteolipid subunit [K03661]
* ATP6AP1 (119929558): V-type H+-transporting ATPase S1 subunit [K03662]
* 119932856: V-type H+-transporting ATPase S1 subunit [K03662]
* VWF (119946427): von Willebrand factor [K03900]
* PARD3 (119936107): partitioning defective protein 3 [K04237]
* PTGER4 (119925627): prostaglandin E receptor 4 [K04261]
* PRKACB (119927388): protein kinase A [K04345; EC 2.7.11.11]
* PRKACA (119950232): protein kinase A [K04345; EC 2.7.11.11]
* PPP2R2D (119925838): serine/threonine-protein phosphatase 2A regulatory subunit B [K04354]
* PPP2R2C (119926735): serine/threonine-protein phosphatase 2A regulatory subunit B [K04354]
* PPP2R2A (119928545): serine/threonine-protein phosphatase 2A regulatory subunit B [K04354]
* PPP2R2B (119950415): serine/threonine-protein phosphatase 2A regulatory subunit B [K04354]
* EGF (119935692): epidermal growth factor [K04357]
* EGFR (119940123): epidermal growth factor receptor [K04361; EC 2.7.10.1]
* GRB2 (119921987): growth factor receptor-bound protein 2 [K04364]
* RAF1 (119950321): RAF proto-oncogene serine/threonine-protein kinase [K04366; EC 2.7.11.1]
* MAP2K1 (119946061): mitogen-activated protein kinase kinase 1 [K04368; EC 2.7.12.2]
* MAP2K2 (119949207): mitogen-activated protein kinase kinase 2 [K04369; EC 2.7.12.2]
* MAPK3 (119942057): mitogen-activated protein kinase 1/3 [K04371; EC 2.7.11.24]
* PPP2CB (119939119): serine/threonine-protein phosphatase 2A catalytic subunit [K04382; EC 3.1.3.16]
* PPP2CA (119950117): serine/threonine-protein phosphatase 2A catalytic subunit [K04382; EC 3.1.3.16]
* AXIN2 (119937660): axin 2 [K04385]
* FASLG (119938602): tumor necrosis factor ligand superfamily member 6 [K04389]
* FAS (119925640): tumor necrosis factor receptor superfamily member 6 [K04390]
* CDC42 (119928210): cell division control protein 42 [K04393]
* 119930999: caspase-8-like [K04398; EC 3.4.22.61]
* TP53 (119946776): tumor protein p53 [K04451]
* AKT1 (119920101): RAC serine/threonine-protein kinase [K04456; EC 2.7.11.1]
* AKT3 (119940742): RAC serine/threonine-protein kinase [K04456; EC 2.7.11.1]
* AKT2 (119945990): RAC serine/threonine-protein kinase [K04456; EC 2.7.11.1]
* CHUK (119938078): inhibitor of nuclear factor kappa-B kinase subunit alpha [K04467; EC 2.7.11.10]
* TCF7L1 (119939217): transcription factor 7-like 1 [K04490]
* TCF7L2 (119937953): transcription factor 7-like 2 [K04491]
* EP300 (119937263): E1A/CREB-binding protein [K04498; EC 2.3.1.48]
* CREBBP (119942542): E1A/CREB-binding protein [K04498; EC 2.3.1.48]
* CCND1 (119943621): G1/S-specific cyclin-D1 [K04503]
* PSEN1 (119944645): presenilin 1 [K04505; EC 3.4.23.-]
* THBS4 (119944769): thrombospondin 2/3/4/5 [K04659]
* THBS3 (119947013): thrombospondin 2/3/4/5 [K04659]
* THBS2 (119948775): thrombospondin 2/3/4/5 [K04659]
* COMP (119950049): thrombospondin 2/3/4/5 [K04659]
* RBL1 (119931436): retinoblastoma-like protein 1 [K04681]
* RPS6KB1 (119939109): ribosomal protein S6 kinase beta [K04688; EC 2.7.11.1]
* RPS6KB2 (119943361): ribosomal protein S6 kinase beta [K04688; EC 2.7.11.1]
* IRF9 (119920965): interferon regulatory factor 9 [K04693]
* ATM (119941208): serine-protein kinase ATM [K04728; EC 2.7.11.1]
* 119941757: transcription factor p65 [K04735]
* RELA (119943910): transcription factor p65 [K04735]
* PDGFRB (119950176): platelet-derived growth factor receptor beta [K05089; EC 2.7.10.1]
* IFNAR1 (119945205): interferon receptor 1 [K05130]
* IFNAR2 (119945174): interferon receptor 2 [K05131]
* TLR3 (119935682): toll-like receptor 3 [K05401]
* TBK1 (119936975): TANK-binding kinase 1 [K05410; EC 2.7.11.10]
* IRF3 (119933288): interferon regulatory factor 3 [K05411]
* 119947800: interferon alpha-2-like [K05414]
* 119948164: interferon alpha-13-like [K05414]
* 119948206: interferon alpha-2-like [K05414]
* 119949108: interferon beta [K05415]
* VEGFA (119940688): vascular endothelial growth factor A [K05448]
* MAGI1 (119950420): atrophin-1 interacting protein 3 (BAI1-associated protein 1) [K05631]
* LAMC1 (119937965): laminin, gamma 1 [K05635]
* LAMB1 (119920900): laminin, beta 1 [K05636]
* LAMA1 (119928744): laminin, alpha 1/2 [K05637]
* LAMA2 (119940113): laminin, alpha 1/2 [K05637]
* FN1 (119930580): fibronectin 1 [K05717]
* ITGB1 (119936233): integrin beta 1 [K05719]
* PTK2 (119940442): focal adhesion kinase 1 [K05725; EC 2.7.10.2]
* PXN (119942097): paxillin [K05760]
* TICAM1 (119949917): toll-like receptor adapter molecule 1 [K05842]
* CREB1 (119945405): cyclic AMP-responsive element-binding protein 1 [K05870]
* RFNG (119923440): fringe [K05948; EC 2.4.1.222]
* MFNG (119936867): fringe [K05948; EC 2.4.1.222]
* LFNG (119942194): fringe [K05948; EC 2.4.1.222]
* JAG1 (119932377): jagged-1 [K06052]
* RBPJL (119931673): recombining binding protein suppressor of hairless [K06053]
* RBPJ (119933159): recombining binding protein suppressor of hairless [K06053]
* HES4 (119928542): hairy and enhancer of split 1 [K06054]
* HES1 (119930612): hairy and enhancer of split 1 [K06054]
* 119928924: hairy and enhancer of split 5 [K06055]
* HDAC1 (119938257): histone deacetylase 1/2 [K06067; EC 3.5.1.98]
* HDAC2 (119945701): histone deacetylase 1/2 [K06067; EC 3.5.1.98]
* CRB3 (119919796): crumbs 3 [K06090]
* PALS1 (119944491): MAGUK p55 subfamily member 5 [K06091]
* PATJ (119933097): InaD-like protein [K06092]
* PARD6A (119919908): partitioning defective protein 6 [K06093]
* PARD6B (119931628): partitioning defective protein 6 [K06093]
* PARD6G (119949189): partitioning defective protein 6 [K06093]
* LLGL2 (119922059): lethal(2) giant larvae protein [K06094]
* LLGL1 (119941944): lethal(2) giant larvae protein [K06094]
* COL1A1 (119934284): collagen type I alpha [K06236]
* COL1A2 (119940887): collagen type I alpha [K06236]
* COL4A5 (119929671): collagen type IV alpha [K06237]
* COL4A6 (119929830): collagen type IV alpha [K06237]
* COL4A3 (119930454): collagen type IV alpha [K06237]
* COL4A4 (119930626): collagen type IV alpha [K06237]
* COL4A1 (119941243): collagen type IV alpha [K06237]
* COL4A2 (119941637): collagen type IV alpha [K06237]
* 119941812: collagen type IV alpha [K06237]
* 119921851: collagen type VI alpha [K06238]
* 119922424: collagen type VI alpha [K06238]
* COL6A3 (119930396): collagen type VI alpha [K06238]
* COL6A2 (119930516): collagen type VI alpha [K06238]
* COL6A1 (119930675): collagen type VI alpha [K06238]
* 119941030: collagen type VI alpha [K06238]
* LAMA5 (119931312): laminin, alpha 3/5 [K06240]
* LAMA3 (119945394): laminin, alpha 3/5 [K06240]
* LAMA4 (119940734): laminin, alpha 4 [K06241]
* LAMB2 (119950157): laminin, beta 2 [K06243]
* 119950313: laminin, beta 2 [K06243]
* LAMB3 (119930572): laminin, beta 3 [K06244]
* LAMC2 (119938183): laminin, gamma 2 [K06246]
* LAMC3 (119927323): laminin, gamma 3 [K06247]
* CHAD (119937691): chondroadherin [K06248]
* RELN (119920755): reelin [K06249; EC 3.4.21.-]
* SPP1 (119947710): secreted phosphoprotein 1 [K06250]
* VTN (119939162): vitronectin [K06251]
* TNC (119927321): tenascin [K06252]
* TNR (119938535): tenascin [K06252]
* TNN (119938677): tenascin [K06252]
* TNXB (119947395): tenascin [K06252]
* IBSP (119947636): integrin binding sialoprotein [K06253]
* ITGA2B (119934438): integrin alpha 2B [K06476]
* ITGA1 (119944576): integrin alpha 1 [K06480]
* ITGA2 (119944577): integrin alpha 2 [K06481]
* ITGA3 (119934008): integrin alpha 3 [K06482]
* ITGA4 (119932125): integrin alpha 4 [K06483]
* ITGA5 (119932931): integrin alpha 5 [K06484]
* ITGA6 (119932168): integrin alpha 6 [K06485]
* ITGAV (119932159): integrin alpha V [K06487]
* ITGB3 (119935044): integrin beta 3 [K06493]
* ITGB4 (119922000): integrin beta 4 [K06525]
* ITGA7 (119933438): integrin alpha 7 [K06583]
* ITGA8 (119936297): integrin alpha 8 [K06584]
* ITGA9 (119941495): integrin alpha 9 [K06585]
* ITGA10 (119946850): integrin alpha 10 [K06586]
* ITGA11 (119945942): integrin alpha 11 [K06587]
* ITGB5 (119922894): integrin beta 5 [K06588]
* ITGB6 (119932238): integrin beta 6 [K06589]
* ITGB7 (119933411): integrin beta 7 [K06590]
* ITGB8 (119948290): integrin beta 8 [K06591]
* RB1 (119941216): retinoblastoma-associated protein [K06618]
* CDKN1B (119935118): cyclin-dependent kinase inhibitor 1B [K06624]
* CDKN1A (119930620): cyclin-dependent kinase inhibitor 1A [K06625]
* CCNE2 (119926678): G1/S-specific cyclin-E1 [K06626]
* CCNE1 (119935135): G1/S-specific cyclin-E1 [K06626]
* CCNA1 (119941223): cyclin-A [K06627]
* CCNA2 (119947688): cyclin-A [K06627]
* ATR (119928302): serine/threonine-protein kinase ATR [K06640; EC 2.7.11.1]
* MDM2 (119936774): E3 ubiquitin-protein ligase Mdm2 [K06643; EC 2.3.2.27]
* FOXO1 (119941351): forkhead box protein O1 [K07201]
* MTOR (119928157): serine/threonine-protein kinase mTOR [K07203; EC 2.7.11.1]
* TSC1 (119926588): tuberous sclerosis 1 [K07206]
* TSC2 (119942759): tuberous sclerosis 2 [K07207]
* RHEB (119936372): Ras homolog enriched in brain [K07208]
* IKBKB (119928394): inhibitor of nuclear factor kappa-B kinase subunit beta [K07209; EC 2.7.11.10]
* IKBKG (119930088): inhibitor of nuclear factor kappa-B kinase subunit gamma [K07210]
* IKBKE (119930735): inhibitor of nuclear factor kappa-B kinase subunit epsilon [K07211; EC 2.7.11.10]
* KRAS (119948840): GTPase KRas [K07827]
* NRAS (119930533): GTPase NRas [K07828]
* COL9A1 (119927792): collagen type IX alpha [K08131]
* COL9A3 (119931388): collagen type IX alpha [K08131]
* COL9A2 (119938735): collagen type IX alpha [K08131]
* CSNK1A1 (119950233): casein kinase 1, alpha [K08957; EC 2.7.11.1]
* CREB5 (119944930): cyclic AMP-responsive element-binding protein 5 [K09047]
* CREB3 (119922901): cyclic AMP-responsive element-binding protein 3 [K09048]
* CREB3L2 (119933643): cyclic AMP-responsive element-binding protein 3 [K09048]
* CREB3L1 (119943363): cyclic AMP-responsive element-binding protein 3 [K09048]
* CREB3L4 (119947006): cyclic AMP-responsive element-binding protein 3 [K09048]
* CREB3L3 (119949635): cyclic AMP-responsive element-binding protein 3 [K09048]
* HES2 (119928696): transcription factor HES-2 [K09087]
* HEYL (119938419): hairy and enhancer of split related with YRPW motif [K09091]
* HEY1 (119945537): hairy and enhancer of split related with YRPW motif [K09091]
* HEY2 (119946706): hairy and enhancer of split related with YRPW motif [K09091]
* IRF1 (119950345): interferon regulatory factor 1 [K09444]
* CCND2 (119946540): G1/S-specific cyclin-D2 [K10151]
* CCND3 (119930848): G1/S-specific cyclin-D3 [K10152]
* TUBG1 (119934209): tubulin gamma [K10389]
* UBE3A (119940177): ubiquitin-protein ligase E3 A [K10587; EC 2.3.2.26]
* UBR4 (119928317): E3 ubiquitin-protein ligase UBR4 [K10691; EC 2.3.2.27]
* TERT (119948800): telomerase reverse transcriptase [K11126; EC 2.7.7.49]
* JAK1 (119933728): Janus kinase 1 [K11217; EC 2.7.10.2]
* TYK2 (119949258): non-receptor tyrosine-protein kinase TYK2 [K11219; EC 2.7.10.2]
* STAT1 (119930545): signal transducer and activator of transcription 1 [K11220]
* STAT2 (119933186): signal transducer and activator of transcription 2 [K11221]
* TADA3 (119919479): (RefSeq) transcriptional adapter 3 isoform X1 [K11315]
* PPP2R3A (119930996): serine/threonine-protein phosphatase 2A regulatory subunit B'' [K11583]
* PPP2R3C (119936916): serine/threonine-protein phosphatase 2A regulatory subunit B'' [K11583]
* PPP2R3B (119937523): serine/threonine-protein phosphatase 2A regulatory subunit B'' [K11583]
* PPP2R5C (119931616): serine/threonine-protein phosphatase 2A regulatory subunit B' [K11584]
* PPP2R5D (119940702): serine/threonine-protein phosphatase 2A regulatory subunit B' [K11584]
* PPP2R5A (119940708): serine/threonine-protein phosphatase 2A regulatory subunit B' [K11584]
* PPP2R5B (119943783): serine/threonine-protein phosphatase 2A regulatory subunit B' [K11584]
* PTGS2 (119938395): prostaglandin-endoperoxide synthase 2 [K11987; EC 1.14.99.1]
* DLG2 (119941250): discs large protein 2 [K12075]
* DLG1 (119930807): disks large protein 1 [K12076]
* NFX1 (119948817): transcriptional repressor NF-X1 [K12236]
* NHERF1 (119922055): sodium/hydrogen exchange regulatory cofactor NHE-RF1 [K13365]
* BCAP31 (119929632): B-cell receptor-associated protein 31 [K14009]
* BAK1 (119930601): Bcl-2 homologous antagonist/killer [K14021]
* SCRIB (119926685): protein scribble [K16175]
* EIF2AK2 (119950319): eukaryotic translation initiation factor 2-alpha kinase 2 [K16195; EC 2.7.11.1]
* RBL2 (119934321): retinoblastoma-like protein 2 [K16332]
* THBS1 (119920810): thrombospondin 1 [K16857]
* E2F1 (119937605): transcription factor E2F1 [K17454]
* PRKCZ (119928247): atypical protein kinase C zeta type [K18952; EC 2.7.11.13]
* COL2A1 (119933026): collagen type II alpha [K19719]
* NOTCH2 (119938027): Notch 2 [K20994]
* NOTCH3 (119919799): Notch 3 [K20995]
* NOTCH4 (119946762): Notch 4 [K20996]
* DLG3 (119929822): discs large protein 3 [K21098]
